Organism: Capra hircus. Proteins placed by automatic annotation (unreviewed entries).

Sub-pathway: D-glucuronate from myo-inositol
Step 1 of 1: inositol oxygenase (EC 1.13.99.1). Genes: MIOX (A0A452FIP3)
  myo-inositol + O2 = D-glucuronate + H2O + H(+) [RHEA:23696]

Pathway: myo-inositol degradation into D-glucuronate (polyol metabolism) in Capra hircus.
